Organism: Wujia chipingensis NSJ-4, genome GCF_014337155.1 (Clostridia); 3 of 5 orthologous groups of one pathway present.

- XapA, Purine nucleoside phosphorylase (COG0005; EC 2.4.2.1): H9Q76_RS06350 (WP_249321853.1, 276 aa)
  (1) a purine D-ribonucleoside + phosphate = a purine nucleobase + alpha-D-ribose 1-phosphate. (2) a purine 2'-deoxy-D-ribonucleoside + phosphate = a purine nucleobase + 2-deoxy-alpha-D-ribose 1-phosphate
- Apt, Adenine/guanine phosphoribosyltransferases (COG0503; EC 2.4.2.7): H9Q76_RS01610 (WP_021986095.1, 174 aa), H9Q76_RS07055 (WP_021985436.1, 194 aa)
  AMP + diphosphate = 5-phospho-alpha-D-ribose 1-diphosphate + adenine
- HptA, Hypoxanthine-guanine phosphoribosyltransferase (COG0634; EC 2.4.2.8): H9Q76_RS12575 (WP_021985925.1, 173 aa)
  IMP + diphosphate = hypoxanthine + 5-phospho-alpha-D-ribose 1-diphosphate
Not found in this genome: DeoD (COG0813), Hpt1 (COG2236)

Pathway or system: Purine salvage.
